# Tas2r131
Organism: Mus musculus (translated from human by orthology)
Identifier: Q7M708

Regulation collected from pathway and interaction resources:
- Foxp3 (Forkhead box protein P3) regulates transcription of Tas2r131 [HTRIdb; PMID 20554955]